Organism: Tripterygium wilfordii. Proteins placed by automatic annotation (unreviewed entries).

Sub-pathway: isopentenyl diphosphate from (R)-mevalonate
Step 1 of 3: mevalonate kinase (EC 2.7.1.36). Genes: A0A0X9ZHP6, HS088_TW12G01059 (A0A7J7D0P1), HS088_TW06G00920 (A0A7J7DKZ0)
  (R)-mevalonate + ATP = (R)-5-phosphomevalonate + ADP + H(+) [RHEA:17065]

Not placed at a step:
Other members. Genes: A0A0X9ZV04, HS088_TW20G00105 (A0A7J7C6K0), HS088_TW15G00517 (A0A7J7CLU2)

Pathway: isopentenyl diphosphate biosynthesis via mevalonate pathway (isoprenoid biosynthesis) in Tripterygium wilfordii.
